Selenocompound metabolism - Xenorhabdus bovienii CS03
KEGG pathway xbv00450
Organism: Xenorhabdus bovienii CS03 (Prokaryotes > Bacteria > Enterobacteria > Xenorhabdus)
Derived from the reference map by orthology, which does not show that the pathway is active here.
Class: Metabolism > Metabolism of other amino acids

Reactions:
* Hydrogen selenide => Selenophosphoric acid. ATP + Hydrogen selenide + H2O <=> AMP + Selenophosphoric acid + Orthophosphate (R03595, EC 2.7.9.3). Catalysed by selenide, water dikinase: selD (XBW1_2237).
* L-Seryl-tRNA(Sec) + Selenophosphoric acid => L-Selenocysteinyl-tRNA(Sec). L-Seryl-tRNA(Sec) + Selenophosphoric acid <=> L-Selenocysteinyl-tRNA(Sec) + Orthophosphate (R08219, EC 2.9.1.1). Catalysed by L-seryl-tRNA(Ser) seleniumtransferase: XBW1_0136, selA (XBW1_4737).
* Selenate => Adenylyl selenate. ATP + Selenate <=> Diphosphate + Adenylyl selenate (R04929, EC 2.7.7.4). Catalysed by sulfate adenylyltransferase subunit 1: cysN (XBW1_4047); sulfate adenylyltransferase subunit 2: cysD (XBW1_4048).
* Se-Methyl-L-selenocysteine => Methaneselenol. Se-Methyl-L-selenocysteine + H2O <=> Pyruvate + Ammonia + Methaneselenol (R09366, EC 4.4.1.1). Catalysed by cystathionine gamma-lyase: metC (XBW1_3931).
* L-Selenocysteine => L-Selenocystathionine. O-Phosphorylhomoserine + L-Selenocysteine <=> L-Selenocystathionine + Orthophosphate (R04944, EC 2.5.1.48). Catalysed by cystathionine gamma-synthase: metB (XBW1_4629).
* L-Selenocystathionine => Selenohomocysteine. L-Selenocystathionine + H2O <=> Selenohomocysteine + Ammonia + Pyruvate (R04941, EC 4.4.1.13). Catalysed by cysteine-S-conjugate beta-lyase: metC (XBW1_1038); cysteine-S-conjugate beta-lyase: patB (XBW1_0105).
* Selenohomocysteine => L-Selenomethionine. Selenohomocysteine + 5-Methyltetrahydropteroyltri-L-glutamate <=> L-Selenomethionine + Tetrahydropteroyltri-L-glutamate (R09365, EC 2.1.1.14). Catalysed by 5-methyltetrahydropteroyltriglutamate--homocysteine methyltransferase: metE (XBW1_4083).
* L-Selenomethionine => Methaneselenol. L-Selenomethionine + H2O <=> Methaneselenol + Ammonia + 2-Oxobutanoate (R04770, EC 4.4.1.1). Catalysed by cystathionine gamma-lyase: metC.
* L-Selenomethionine => Selenomethionyl-tRNA(Met). ATP + L-Selenomethionine + tRNA(Met) <=> AMP + Diphosphate + Selenomethionyl-tRNA(Met) (R04773, EC 6.1.1.10). Catalysed by methionyl-tRNA synthetase: metG (XBW1_3393).
* L-Selenocysteine => L-Selenocystathionine. O-Succinyl-L-homoserine + L-Selenocysteine <=> L-Selenocystathionine + Succinate (R04946, EC 2.5.1.48). Catalysed by cystathionine gamma-synthase: metB.
* Selenite => Hydrogen selenide. Hydrogen selenide + 3 NADP+ + 3 H2O <=> Selenite + 3 NADPH + 5 H+ (R03596, EC 1.8.1.9). Catalysed by thioredoxin reductase (NADPH): trxB (XBW1_3345).
* Methylselenic acid => Methaneselenol. 2 NADPH + 2 H+ + Methylselenic acid <=> 2 NADP+ + 2 H2O + Methaneselenol (R09372, EC 1.8.1.9). Catalysed by thioredoxin reductase (NADPH): trxB.

Compounds on the reference map, across all species:
Protein; L-Alanine; Hydrogen selenide; Dimethyl selenide; Selenophosphoric acid; L-Selenomethionine; Selenomethionyl-tRNA(Met); Selenite; Adenylyl selenate; L-Selenocysteine; Se-Methyl-L-selenocysteine; Se-Methylselenomethionine; gamma-Glutamyl-Se-methylselenocysteine; Selenate; Selenohomocysteine; L-Selenocystathionine; Methaneselenol; L-Seryl-tRNA(Sec); L-Selenocysteinyl-tRNA(Sec); O-Phosphoseryl-tRNA(Sec); Selenodiglutathione; Glutathioselenol; Trimethylselenonium; 1-Methylseleno-N-acetyl-D-galactosamine; Methylselenic acid; Methylselenopyruvate; Methylselenocysteine Se-oxide
